Glycerol degradation via glycerol kinase pathway in Oryza sativa Indica Group

Class: Polyol metabolism. Proteins placed by automatic annotation (unreviewed entries).

Sub-pathway: glycerone phosphate from sn-glycerol 3-phosphate (anaerobic route)
Step 1 of 1: glycerol-3-phosphate dehydrogenase (EC 1.1.5.3). Genes: OsI_23474 (B8B466)
  a quinone + sn-glycerol 3-phosphate = dihydroxyacetone phosphate + a quinol [RHEA:18977]

Not placed at a step:
Other members. Genes: OsI_38665 (B8BME9)
